Organism: Flavobacterium terrae. Proteins placed by automatic annotation (unreviewed entries).

Sub-pathway: 7,8-diaminononanoate from 8-amino-7-oxononanoate (SAM route)
Step 1 of 1: adenosylmethionine--8-amino-7-oxononanoate transaminase (EC 2.6.1.62). Genes: bioA (SAMN05444363_0222, A0A1M6AHM7)
  (8S)-8-amino-7-oxononanoate + S-adenosyl-L-methionine = S-adenosyl-4-methylsulfanyl-2-oxobutanoate + (7R,8S)-7,8-diammoniononanoate [RHEA:16861]

Sub-pathway: biotin from 7,8-diaminononanoate
Step 1 of 2: dethiobiotin synthase (EC 6.3.3.3). Genes: bioD (SAMN05444363_0223, A0A1M6AHR2)
  (7R,8S)-7,8-diammoniononanoate + CO2 + ATP = (4R,5S)-dethiobiotin + ADP + phosphate + 3 H(+) [RHEA:15805]
Step 2 of 2: biotin synthase (EC 2.8.1.6). Genes: bioB (SAMN05444363_0199, A0A1M6AG96)
  (4R,5S)-dethiobiotin + (sulfur carrier)-SH + 2 reduced [2Fe-2S]-[ferredoxin] + 2 S-adenosyl-L-methionine = (sulfur carrier)-H + biotin + 2 5'-deoxyadenosine + 2 L-methionine + 2 oxidized [2Fe-2S]-[ferredoxin] [RHEA:22060]

Pathway: biotin biosynthesis (cofactor biosynthesis) in Flavobacterium terrae.
